FAD biosynthesis in Actinopolyspora alba

Class: Cofactor biosynthesis. Proteins placed by automatic annotation (unreviewed entries).

Sub-pathway: FAD from FMN
Step 1 of 1: FAD synthase (EC 2.7.7.2); riboflavin kinase (EC 2.7.1.26). Genes: SAMN04487819_10368 (A0A1I1V318)
  FMN + ATP + H(+) = FAD + diphosphate [RHEA:17237]
  riboflavin + ATP = FMN + ADP + H(+) [RHEA:14357]
